Lactococcus cremoris Wg2
========================

Carbohydrate-active enzymes of this genome, by CAZy family (locus or protein name [GenBank protein]).
Taxonomy ID: 1359
Lineage: cellular organisms; Bacteria; Bacillati; Bacillota; Bacilli; Lactobacillales; Streptococcaceae; Lactococcus
Glycoside Hydrolases (GH) in 30 proteins; GlycosylTransferases (GT) in 29 proteins; Carbohydrate Esterases (CE) in 5 proteins; Carbohydrate-Binding Modules (CBM) in 5 proteins

GH1 (8): LLWG2_07645 [XJU56345.1]; LLWG2_00880 [XJU57335.1]; LLWG2_02200 [XJU57575.1]; LLWG2_07855 [XJU56384.1]; LLWG2_13155 (LacG) [XJU58464.1]; LLWG2_08655 [XJU56521.1]; LLWG2_04285 [XJU57934.1]; LLWG2_12880 (LacG) [XJU58456.1]
GH3 (1): LLWG2_02460 [XJU57623.1]
GH5 (1): LLWG2_06480 [XJU56138.1]
GH8 (1): LLWG2_07160 [XJU56258.1]
GH13 (1): LLWG2_03360 [XJU57769.1]
GH18+CBM5 (1): LLWG2_10515 [XJU56851.1]
GH23 (1): LLWG2_02905 [XJU57688.1]
GH25 (2): LLWG2_06305 [XJU56103.1]; LLWG2_01075 [XJU57373.1]
GH25+CBM50+CBM50 (2): LLWG2_08360 [XJU56470.1]; LLWG2_04715 [XJU58013.1]
GH31 (1): LLWG2_03545 [XJU57797.1]
GH65 (1): LLWG2_02265 [XJU57587.1]
GH67 (2): LLWG2_07145 (fragment) [XJU56255.1]; LLWG2_07150 (fragment) [XJU56256.1]
GH73 (1): LLWG2_10325 [XJU56828.1]
GH73+CBM50+CBM50+CBM50 (2): LLWG2_02535 [XJU57638.1]; LLWG2_01340 [XJU57420.1]
GH77 (1): LLWG2_03335 [XJU57764.1]
GH113 (1): LLWG2_07415 [XJU56305.1]
GH115 (1): LLWG2_04115 [XJU57904.1]
GH170 (2): LLWG2_06250 [XJU58292.1]; LLWG2_00860 [XJU57331.1]
GT2 (12): LLWG2_05040 [XJU58070.1]; LLWG2_11275 [XJU56991.1]; LLWG2_01035 [XJU57365.1]; LLWG2_09750 [XJU56722.1]; LLWG2_01015 [XJU57361.1]; LLWG2_11305 (fragment) [XJU56997.1]; LLWG2_05775 [XJU58204.1]; LLWG2_01025 [XJU57363.1]; LLWG2_11310 [XJU56998.1]; LLWG2_00995 [XJU57357.1]; LLWG2_06910 (fragment) [XJU56212.1]; LLWG2_06340 (fragment) [XJU56110.1]
GT4 (4): LLWG2_00990 [XJU57356.1]; LLWG2_11650 [XJU57063.1]; LLWG2_11655 [XJU57064.1]; LLWG2_01040 [XJU57366.1]
GT5 (1): LLWG2_03350 (GlgA) [XJU57767.1]
GT11 (1): LLWG2_11300 [XJU56996.1]
GT28 (1): LLWG2_08040 (MurG) [XJU56420.1]
GT35 (1): LLWG2_03355 [XJU57768.1]
GT51 (3): LLWG2_02020 [XJU57541.1]; LLWG2_11510 [XJU57037.1]; LLWG2_02545 [XJU57640.1]
GT101 (1): LLWG2_04740 [XJU58017.1]
GT111+GT8 (1): LLWG2_05275 [XJU58110.1]
GT113 (1): LLWG2_01050 [XJU57368.1]
GT119 (2): LLWG2_05155 [XJU58091.1]; LLWG2_03195 [XJU57741.1]
CE4 (3): LLWG2_03270 [XJU58312.1]; LLWG2_07155 [XJU56257.1]; LLWG2_01415 [XJU57433.1]
CE9 (1): LLWG2_07300 (NagA) [XJU56285.1]
CE20 (1): LLWG2_07185 (fragment) [XJU56262.1]